L-leucine biosynthesis in Marchantia polymorpha

Class: Amino-acid biosynthesis. Proteins placed by automatic annotation (unreviewed entries).

Sub-pathway: L-leucine from 3-methyl-2-oxobutanoate
Step 1 of 4: 2-isopropylmalate synthase (EC 2.3.3.13). Genes: MARPO_0002s0332 (A0A2R6XUV0)
  3-methyl-2-oxobutanoate + acetyl-CoA + H2O = (2S)-2-isopropylmalate + CoA + H(+) [RHEA:21524]
Step 3 of 4: 3-isopropylmalate dehydrogenase (EC 1.1.1.85). Genes: MARPO_0001s0386 (A0A2R6XWF8)
  (2R,3S)-3-isopropylmalate + NAD(+) = 4-methyl-2-oxopentanoate + CO2 + NADH [RHEA:32271]

Not placed at a step:
Other members. Genes: MARPO_0081s0061 (A0A2R6WKE8)
